EMBL GEMs Pseudoalteromonas rubra SCSIO 6842: Methionine Metabolism
Organism: Pseudoalteromonas rubra SCSIO 6842
15 reactions and 13 genes.
The model file names no subsystems; reactions are grouped by the subsystem or pathway that their identifiers have in BiGG, VMH, KEGG or MetaCyc, so a group may be only a fragment of its pathway.

1. Adenosylhomocysteinase (AHCi), EC 3.3.1.1
   S-Adenosyl-L-homocysteine + H2O ⇌ Adenosine + L-Homocysteine  (cytosol)

2. Methionine synthase (METS), EC 2.1.1.13
   5-Methyltetrahydrofolate + L-Homocysteine → H+ + L-Methionine + 5,6,7,8-Tetrahydrofolate  (cytosol)
   Genes: WP_058797624.1 or WP_058797625.1

3. Methionine adenosyltransferase (METAT), EC 2.5.1.6
   ATP + H2O + L-Methionine → S-Adenosyl-L-methionine + Phosphate + Diphosphate  (cytosol)
   Genes: metK

4. Methionine g lyase (METGL), EC 4.4.1.11
   H2O + L-Methionine → 2-Oxobutanoate + Ammonium + Methanethiol  (cytosol)
   Genes: WP_058797457.1

5. Methionine oxidation (spontaneous) (METOX1s)
   Hydrogen peroxide + L-Methionine → H2O + L-Methionine Sulfoxide  (cytosol)
   Genes: none (spontaneous)

6. L-methionine-S-oxide reductase (METSOXR1), EC 1.8.4.14
   L-Methionine Sulfoxide + Reduced thioredoxin → H2O + L-Methionine + Oxidized thioredoxin  (cytosol)
   Genes: WP_058797116.1 or WP_058797878.1 or (trxA and WP_058797878.1)

7. Methionine oxidation 2 (spontaneous) (METOX2s)
   Hydrogen peroxide + L-Methionine → H2O + L-methionine-R-sulfoxide  (cytosol)
   Genes: none (spontaneous)

8. L-methionine-R-sulfoxide reductase (METSOXR2), EC 1.8.4.14
   L-methionine-R-sulfoxide + Reduced thioredoxin → H2O + L-Methionine + Oxidized thioredoxin  (cytosol)
   Genes: WP_058797878.1 or (trxA and WP_058797403.1)

9. METS (METS_1), EC 2.1.1.13
   5-Methyltetrahydrofolate + L-Homocysteine → L-Methionine + 5,6,7,8-Tetrahydrofolate  (cytosol)
   Genes: WP_058797625.1

10. S-adenosylhomocysteine nucleosidase (AHCYSNS), EC 3.2.2.9
   S-Adenosyl-L-homocysteine + H2O → Adenine + S-Ribosyl-L-homocysteine  (cytosol)
   Genes: mtnN or WP_058794979.1

11. S-ribosylhomocysteine cleavage enzyme (RHCCE), EC 4.4.1.21
   S-Ribosyl-L-homocysteine → 4,5-dihydroxy-2,3-pentanedione + L-Homocysteine  (cytosol)

12. 4,5-dihydroxy-2,3-pentanedione cyclization (spontaneous) (DHPTDCs)
   4,5-dihydroxy-2,3-pentanedione → H2O + 4-hydroxy-5-methyl-3(2H)-furanone  (cytosol)
   Genes: none (spontaneous)

13. Homoserine O-succinyltransferase (HSST), EC 2.3.1.46
   L-Homoserine + Succinyl-CoA → CoA + O-Succinyl-L-homoserine  (cytosol)
   Genes: WP_049865796.1

14. O-succinylhomoserine lyase (L-cysteine) (SHSL1), EC 2.5.1.48
   L-Cysteine + O-Succinyl-L-homoserine → L-Cystathionine + H+ + Succinate  (cytosol)
   Genes: WP_058796910.1

15. Cystathionine b-lyase (CYSTL), EC 4.4.1.8
   L-Cystathionine + H2O → L-Homocysteine + Ammonium + Pyruvate  (cytosol)
   Genes: PRUB_RS08350